A KEGG organism pathway
Organism: Paenibacillus albicereus (Prokaryotes > Bacteria > Bacilli > Paenibacillus)
Genes are placed on KEGG's reference pathway by orthology. The organism may not use every step.

Reaction sequence 1:
1. Phosphoenolpyruvate + D-Erythrose 4-phosphate => 2-Dehydro-3-deoxy-D-arabino-heptonate 7-phosphate. Phosphoenolpyruvate + D-Erythrose 4-phosphate + H2O <=> 2-Dehydro-3-deoxy-D-arabino-heptonate 7-phosphate + Orthophosphate (R01826, EC 2.5.1.54). Catalysed by 3-deoxy-7-phosphoheptulonate synthase: aroF (HGI30_17535).
2. 2-Dehydro-3-deoxy-D-arabino-heptonate 7-phosphate => 3-Dehydroquinate. 2-Dehydro-3-deoxy-D-arabino-heptonate 7-phosphate <=> 3-Dehydroquinate + Orthophosphate (R03083, EC 4.2.3.4). Catalysed by 3-dehydroquinate synthase: aroB (HGI30_10145).
3. 3-Dehydroquinate <=> 3-Dehydroshikimate. 3-Dehydroquinate <=> 3-Dehydroshikimate + H2O (R03084, EC 4.2.1.10). Catalysed by 3-dehydroquinate dehydratase II: aroQ (HGI30_09565).
4. 3-Dehydroshikimate <=> Shikimate. Shikimate + NADP+ <=> 3-Dehydroshikimate + NADPH + H+ (R02413, EC 1.1.1.25). Catalysed by shikimate dehydrogenase: aroE (HGI30_14500).
5. Shikimate => Shikimate 3-phosphate. ATP + Shikimate <=> ADP + Shikimate 3-phosphate (R02412, EC 2.7.1.71). Catalysed by shikimate kinase: HGI30_13170.
6. Shikimate 3-phosphate <=> 5-O-(1-Carboxyvinyl)-3-phosphoshikimate. Phosphoenolpyruvate + Shikimate 3-phosphate <=> Orthophosphate + 5-O-(1-Carboxyvinyl)-3-phosphoshikimate (R03460, EC 2.5.1.19). Catalysed by 3-phosphoshikimate 1-carboxyvinyltransferase: aroA (HGI30_13165).
7. 5-O-(1-Carboxyvinyl)-3-phosphoshikimate => Chorismate. 5-O-(1-Carboxyvinyl)-3-phosphoshikimate <=> Chorismate + Orthophosphate (R01714, EC 4.2.3.5). Catalysed by chorismate synthase: aroC (HGI30_10140).

Reaction sequence 2:
1. Chorismate => Anthranilate. Chorismate + Ammonia <=> Anthranilate + Pyruvate + H2O (R00985, EC 4.1.3.27). Catalysed by anthranilate synthase component I: trpE (HGI30_10155). Alternatively: Chorismate + L-Glutamine <=> Anthranilate + Pyruvate + L-Glutamate (R00986, EC 4.1.3.27). Catalysed by anthranilate synthase component I: trpE.
2. Anthranilate <=> N-(5-Phospho-D-ribosyl)anthranilate. N-(5-Phospho-D-ribosyl)anthranilate + Diphosphate <=> Anthranilate + 5-Phospho-alpha-D-ribose 1-diphosphate (R01073, EC 2.4.2.18). Catalysed by anthranilate phosphoribosyltransferase: trpD (HGI30_10160), HGI30_20445.
3. N-(5-Phospho-D-ribosyl)anthranilate <=> 1-(2-Carboxyphenylamino)-1-deoxy-D-ribulose 5-phosphate (R03509, EC 5.3.1.24). Catalysed by phosphoribosylanthranilate isomerase: HGI30_10170.
4. 1-(2-Carboxyphenylamino)-1-deoxy-D-ribulose 5-phosphate <=> Indoleglycerol phosphate. 1-(2-Carboxyphenylamino)-1-deoxy-D-ribulose 5-phosphate <=> Indoleglycerol phosphate + CO2 + H2O (R03508, EC 4.1.1.48). Catalysed by indole-3-glycerol phosphate synthase: trpC (HGI30_05220), trpC (HGI30_10165).
5. Indoleglycerol phosphate <=> L-Tryptophan. L-Serine + Indoleglycerol phosphate <=> L-Tryptophan + D-Glyceraldehyde 3-phosphate + H2O (R02722, EC 4.2.1.20). Catalysed by tryptophan synthase alpha chain: HGI30_05230, HGI30_10180; tryptophan synthase beta chain: trpB (HGI30_05225), trpB (HGI30_10175).

Reaction sequence 3:
1. Chorismate <=> Prephenate (R01715, EC 5.4.99.5). Catalysed by chorismate mutase: aroH (HGI30_10150); chorismate mutase: HGI30_15775.
2. Prephenate => Phenylpyruvate. Prephenate <=> Phenylpyruvate + H2O + CO2 (R01373, EC 4.2.1.51). Catalysed by prephenate dehydratase: pheA (HGI30_15760).
3. Phenylpyruvate <=> L-Phenylalanine. L-Phenylalanine + 2-Oxoglutarate <=> Phenylpyruvate + L-Glutamate (R00694, EC 2.6.1.9). Catalysed by histidinol-phosphate aminotransferase: HGI30_10185.

Reaction sequence 4:
1. Chorismate <=> Prephenate. Reaction R01715 (aroH, HGI30_15775), as in step 1 of reaction sequence 3.
2. Prephenate <=> 3-(4-Hydroxyphenyl)pyruvate. Prephenate + NAD+ <=> 3-(4-Hydroxyphenyl)pyruvate + CO2 + NADH + H+ (R01728, EC 1.3.1.12). Catalysed by prephenate dehydrogenase: HGI30_10190.
3. 3-(4-Hydroxyphenyl)pyruvate <=> L-Tyrosine. L-Tyrosine + 2-Oxoglutarate <=> 3-(4-Hydroxyphenyl)pyruvate + L-Glutamate (R00734, EC 2.6.1.9). Catalysed by histidinol-phosphate aminotransferase: HGI30_10185.

Further reactions:
  L-Arogenate => L-Phenylalanine. L-Arogenate <=> L-Phenylalanine + H2O + CO2 (R00691, EC 4.2.1.51). Catalysed by prephenate dehydratase: pheA.
  Indoleglycerol phosphate <=> Indole. Indoleglycerol phosphate <=> Indole + D-Glyceraldehyde 3-phosphate (R02340, EC 4.2.1.20). Catalysed by tryptophan synthase alpha chain: HGI30_05230, HGI30_10180; tryptophan synthase beta chain: trpB.
  Indole => L-Tryptophan. L-Serine + Indole <=> L-Tryptophan + H2O (R00674, EC 4.2.1.20). Catalysed by tryptophan synthase alpha chain: HGI30_05230, HGI30_10180; tryptophan synthase beta chain: trpB.

Name of this pathway: Phenylalanine, tyrosine and tryptophan biosynthesis - Paenibacillus albicereus
KEGG pathway palr00400
Class: Metabolism > Amino acid metabolism

Modules complete in this genome:
  Shikimate pathway, phosphoenolpyruvate + erythrose-4P => chorismate (M00022)
